Purine and Pyrimidine Biosynthesis in Actibacterium atlanticum 22II S11 z10
Subsystem of EMBL GEMs Actibacterium atlanticum 22II S11 z10, a genome-scale metabolic model of Actibacterium atlanticum 22II S11 z10. It holds 20 reactions and 19 genes.
The model file names no subsystems; reactions are grouped by the subsystem or pathway that their identifiers have in BiGG, VMH, KEGG or MetaCyc, so a group may be only a fragment of its pathway.

1. Adenylosuccinate synthase (ADSS), EC 6.3.4.4
   L-Aspartate + GTP + IMP → N6-(1,2-Dicarboxyethyl)-AMP + GDP + 2 H+ + Phosphate  (cytosol)
   Genes: WP_035251513.1

2. Adenylsuccinate lyase (ADSL1r), EC 4.3.2.2
   N6-(1,2-Dicarboxyethyl)-AMP ⇌ AMP + Fumarate  (cytosol)
   Genes: WP_035247261.1

3. Adenylosuccinate lyase (ADSL2r), EC 4.3.2.2
   (S)-2-[5-Amino-1-(5-phospho-D-ribosyl)imidazole-4-carboxamido]succinate ⇌ 5-Amino-1-(5-Phospho-D-ribosyl)imidazole-4-carboxamide + Fumarate  (cytosol)
   Genes: WP_035247261.1

4. Phosphoribosylaminoimidazolecarboxamide formyltransferase (AICART), EC 2.1.2.3
   10-Formyltetrahydrofolate + 5-Amino-1-(5-Phospho-D-ribosyl)imidazole-4-carboxamide ⇌ 5-Formamido-1-(5-phospho-D-ribosyl)imidazole-4-carboxamide + 5,6,7,8-Tetrahydrofolate  (cytosol)
   Genes: WP_035249778.1

5. IMP cyclohydrolase (IMPC), EC 3.5.4.10
   H2O + IMP ⇌ 5-Formamido-1-(5-phospho-D-ribosyl)imidazole-4-carboxamide  (cytosol)
   Genes: WP_035249778.1

6. Phosphoribosylglycinamide formyltransferase (GARFT), EC 2.1.2.2
   10-Formyltetrahydrofolate + N1-(5-Phospho-D-ribosyl)glycinamide ⇌ N2-Formyl-N1-(5-phospho-D-ribosyl)glycinamide + H+ + 5,6,7,8-Tetrahydrofolate  (cytosol)
   Genes: WP_035251298.1

7. Phosphoribosylformylglycinamidine synthase (PRFGS), EC 6.3.5.3
   ATP + N2-Formyl-N1-(5-phospho-D-ribosyl)glycinamide + L-Glutamine + H2O → ADP + 2-(Formamido)-N1-(5-phospho-D-ribosyl)acetamidine + L-Glutamate + H+ + Phosphate  (cytosol)
   Genes: WP_035247118.1

8. Phosphoribosylaminoimidazole synthase (PRAIS), EC 6.3.3.1
   ATP + 2-(Formamido)-N1-(5-phospho-D-ribosyl)acetamidine → ADP + 5-amino-1-(5-phospho-D-ribosyl)imidazole + 2 H+ + Phosphate  (cytosol)
   Genes: WP_035251300.1

9. Aspartate carbamoyltransferase (ASPCT), EC 2.1.3.2
   L-Aspartate + Carbamoyl phosphate → N-Carbamoyl-L-aspartate + H+ + Phosphate  (cytosol)
   Genes: WP_035253293.1

10. Dihydroorotase (DHORTS), EC 3.5.2.3
   (S)-Dihydroorotate + H2O ⇌ N-Carbamoyl-L-aspartate + H+  (cytosol)
   Genes: WP_035246750.1 or WP_035253294.1

11. CTP synthase (glutamine) (CTPS2), EC 6.3.4.2
   ATP + L-Glutamine + H2O + UTP → ADP + CTP + L-Glutamate + 2 H+ + Phosphate  (cytosol)
   Genes: WP_035251519.1

12. Dihydoorotic acid dehydrogenase (quinone8) (DHORD2)
   (S)-Dihydroorotate + Ubiquinone-8 → Orotate + Ubiquinol-8  (cytosol)

13. Orotate phosphoribosyltransferase (ORPT), EC 2.4.2.10
   Orotidine 5'-phosphate + Diphosphate ⇌ Orotate + 5-Phospho-alpha-D-ribose 1-diphosphate  (cytosol)
   Genes: WP_035246748.1

14. Glutamine phosphoribosyldiphosphate amidotransferase (GLUPRT), EC 2.4.2.14
   L-Glutamine + H2O + 5-Phospho-alpha-D-ribose 1-diphosphate → L-Glutamate + Diphosphate + 5-Phospho-beta-D-ribosylamine  (cytosol)
   Genes: WP_035251231.1 or WP_035251244.1

15. Phosphoribosylglycinamide synthase (PRAGSr), EC 6.3.4.13
   ATP + Glycine + 5-Phospho-beta-D-ribosylamine ⇌ ADP + N1-(5-Phospho-D-ribosyl)glycinamide + H+ + Phosphate  (cytosol)
   Genes: WP_035246828.1 or WP_035251300.1

16. IMP dehydrogenase (IMPD), EC 1.1.1.205
   H2O + IMP + NAD+ → H+ + NADH + Xanthosine 5'-phosphate  (cytosol)
   Genes: WP_035248020.1

17. GMP synthase (GMPS), EC 6.3.5.2
   ATP + Ammonium + Xanthosine 5'-phosphate → AMP + GMP + 2 H+ + Diphosphate  (cytosol)
   Genes: WP_051598105.1

18. GMP synthase (GMPS2), EC 6.3.5.2
   ATP + L-Glutamine + H2O + Xanthosine 5'-phosphate → AMP + L-Glutamate + GMP + 2 H+ + Diphosphate  (cytosol)
   Genes: WP_035247653.1 or WP_051598105.1

19. Orotidine-5'-phosphate decarboxylase (OMPDC), EC 4.1.1.23
   H+ + Orotidine 5'-phosphate → CO2 + UMP  (cytosol)
   Genes: WP_035249811.1

20. Phosphoribosylaminoimidazolesuccinocarboxamide synthase (PRASCSi), EC 6.3.2.6
   5-amino-1-(5-phospho-D-ribosyl)imidazole-4-carboxylate + L-Aspartate + ATP → (S)-2-[5-Amino-1-(5-phospho-D-ribosyl)imidazole-4-carboxamido]succinate + ADP + H+ + Phosphate  (cytosol)
   Genes: WP_035247857.1